GNPTG: predicted functional interactions
Reactome functional interaction network. Organism: Homo sapiens.

GNPTG has a predicted functional interaction (classifier score) with GNPTAB (0.91).